L-homocysteine biosynthesis in Planctomicrobium piriforme

Class: Amino-acid biosynthesis. Proteins placed by automatic annotation (unreviewed entries).

Sub-pathway: L-homocysteine from S-adenosyl-L-homocysteine
Step 1 of 1: adenosylhomocysteinase (EC 3.13.2.1). Genes: ahcY (SAMN05421753_106246, A0A1I3G9T2)
  S-adenosyl-L-homocysteine + H2O = L-homocysteine + adenosine [RHEA:21708]
